# Nucleotide excision repair - Vibrio parahaemolyticus UCM-V493
KEGG pathway vph03420
Organism: Vibrio parahaemolyticus UCM-V493 (Prokaryotes > Bacteria > other Gammaproteobacteria > Vibrio)
Genes are placed on KEGG's reference pathway by orthology. The organism may not use every step.
Class: Genetic Information Processing > Replication and repair

Nucleotide excision repair (NER) is a mechanism to recognize and repair bulky DNA damage caused by compounds, environmental carcinogens, and exposure to UV-light. In humans hereditary defects in the NER pathway are linked to at least three diseases: xeroderma pigmentosum (XP), Cockayne syndrome (CS), and trichothiodystrophy (TTD). The repair of damaged DNA involves at least 30 polypeptides within two different sub-pathways of NER known as transcription-coupled repair (TCR-NER) and global genome repair (GGR-NER). TCR refers to the expedited repair of lesions located in the actively transcribed strand of genes by RNA polymerase II (RNAP II). In GGR-NER the first step of damage recognition involves XPC-hHR23B complex together with XPE complex (in prokaryotes, uvrAB complex). The following steps of GGR-NER and TCR-NER are similar.

Genes:
VPUCM_1088: Transcription-repair coupling factor [K03723; EC 5.6.2.4]
VPUCM_2815: Excinuclease ABC subunit A [K03701]
VPUCM_1116: Excinuclease ABC subunit B [K03702]
VPUCM_1273: Excinuclease ABC subunit C [K03703]
VPUCM_3092: ATP-dependent DNA helicase UvrD/PcrA [K03657; EC 5.6.2.4]
VPUCM_0101: DNA polymerase I [K02335; EC 2.7.7.7]
VPUCM_2428: DNA ligase [K01972; EC 6.5.1.2]
